Glycine biosynthesis in Pandoraea nosoerga

Class: Amino-acid biosynthesis. Proteins placed by automatic annotation (unreviewed entries).

Sub-pathway: glycine from L-serine
Step 1 of 1: glycine hydroxymethyltransferase (EC 2.1.2.1). Genes: glyA (PNO31109_01786, A0A5E4U4P7)
  (6R)-5,10-methylene-5,6,7,8-tetrahydrofolate + glycine + H2O = (6S)-5,6,7,8-tetrahydrofolate + L-serine [RHEA:15481]
